MapMan bin: Protein homeostasis > ubiquitin-proteasome system > 26S proteasome > 20S core particle > beta-type components > component beta type-7
Species: Oryza sativa Japonica Group
Database: MapMan bin assignment (MapMan store resource 541)
Identifier: 19.2.5.1.2.7
Parent bin: Protein homeostasis > ubiquitin-proteasome system > 26S proteasome > 20S core particle > beta-type components

Genes assigned to this bin (1):
- LOC4347573 (proteasome subunit beta type-4)
